EMBL GEMs Aeromonas salmonicida subsp salmonicida A449: Alternate Carbon Metabolism
Organism: Aeromonas salmonicida subsp salmonicida A449
97 reactions and 91 genes.
The model file names no subsystems; reactions are grouped by the subsystem or pathway that their identifiers have in BiGG, VMH, KEGG or MetaCyc, so a group may be only a fragment of its pathway.

- D-Ribulose 5-phosphate <=> D-Arabinose 5-phosphate in the cytosol. Arabinose-5-phosphate isomerase (EC 5.3.1.13), encoded by ONZ54_RS01785 [WP_011898279_1].
- 1,4-alpha-D-glucan => Maltohexaose in the cytosol. Alpha-amylase, no gene assigned.
- Maltose + Maltohexaose => D-Glucose + Maltoheptaose in the cytosol. Amylomaltase (maltohexaose) (EC 2.4.1.25), encoded by WP_085941418.1.
- H2O + Maltoheptaose => D-Glucose + Maltohexaose in the cytosol. Maltodextrin glucosidase (maltoheptaose) (EC 3.2.1.20), encoded by WP_005317067.1 or WP_005318307.1.
- H2O + Maltohexaose => D-Glucose + Maltopentaose in the cytosol. Maltodextrin glucosidase (maltohexaose) (EC 3.2.1.20), encoded by WP_005317067.1 or WP_005318307.1.
- Maltose + Maltopentaose => D-Glucose + Maltohexaose in the cytosol. Amylomaltase (maltopentaose) (EC 2.4.1.25), encoded by WP_085941418.1.
- Maltohexaose + Phosphate <=> D-Glucose 1-phosphate + Maltopentaose in the cytosol. Maltodextrin phosphorylase (maltohexaose) (EC 2.4.1.1), encoded by WP_005311034.1.
- Maltopentaose + Phosphate <=> D-Glucose 1-phosphate + Maltotetraose in the cytosol. Maltodextrin phosphorylase (maltopentaose) (EC 2.4.1.1), encoded by WP_005311034.1.
- Maltoheptaose + Phosphate <=> D-Glucose 1-phosphate + Maltohexaose in the cytosol. Maltodextrin phosphorylase (maltoheptaose) (EC 2.4.1.1), encoded by WP_005311034.1.
- D-Glucose 1-phosphate <=> D-Glucose 6-phosphate in the cytosol. Phosphoglucomutase (EC 5.4.2.5), encoded by WP_005309713.1 or WP_085941407.1.
- Alpha-D-Galactose 1-phosphate + UDPglucose <=> D-Glucose 1-phosphate + UDPgalactose in the cytosol. UDPglucose--hexose-1-phosphate uridylyltransferase (EC 2.7.7.12), encoded by WP_005310832.1.
- UDPglucose <=> UDPgalactose in the cytosol. UDPglucose 4-epimerase (EC 5.1.3.2), encoded by WP_005311945.1 or WP_005312388.1 or ONZ54_RS04810 [WP_005317998_1] or WP_011898808.1.
- Maltose + Maltotetraose => D-Glucose + Maltopentaose in the cytosol. Amylomaltase (maltotetraose) (EC 2.4.1.25), encoded by WP_085941418.1.
- H2O + Maltopentaose => D-Glucose + Maltotetraose in the cytosol. Maltodextrin glucosidase (maltopentaose) (EC 3.2.1.74), encoded by WP_005317067.1 or WP_005318307.1.
- H2O + Maltotetraose => D-Glucose + Maltotriose in the cytosol. Maltodextrin glucosidase (maltotetraose), encoded by WP_005317067.1 or WP_005318307.1.
- Maltose + Maltotriose => D-Glucose + Maltotetraose in the cytosol. Amylomaltase (maltotriose) (EC 2.4.1.25), encoded by WP_085941418.1.
- H2O + Maltotriose => D-Glucose + Maltose in the cytosol. Maltodextrin glucosidase (maltotriose) (EC 3.2.1.20), encoded by WP_005317067.1 or WP_005318307.1.
- 1,4-alpha-D-glucan => Maltohexaose in the periplasm. Alpha-amylase (periplasm), encoded by WP_005316097.1.
- N-Acetyl-D-galactosamine 1-phosphate + H2O => N-Acetyl-D-galactosamine + Phosphate in the periplasm. N-acetyl-D-galactosamine 1-phosphatase (periplasm) (EC 3.1.3.10), no gene assigned.
- N-acetylmuramate 6-phosphate + H2O => N-Acetyl-D-glucosamine 6-phosphate + D-Lactate in the cytosol. N-acetylmuramate 6-phosphate hydrolase (EC 4.2.1.126), no gene assigned.
- N-Acetyl-D-glucosamine 6-phosphate + H2O => Acetate + D-Glucosamine 6-phosphate in the cytosol. N-acetylglucosamine-6-phosphate deacetylase (EC 3.5.1.25), encoded by WP_005309677.1.
- D-Glucosamine 6-phosphate + H2O => D-Fructose 6-phosphate + Ammonium in the cytosol. Glucosamine-6-phosphate deaminase (EC 3.5.99.6), encoded by WP_005309680.1.
- D-Fructose 6-phosphate + H2O => D-Fructose + Phosphate in the cytosol. D-fructose 6-phosphate phosphatase, encoded by WP_005316137.1.
- ATP + D-Fructose => ADP + D-Fructose 6-phosphate + H+ in the cytosol. Hexokinase (D-fructose:ATP) (EC 2.7.1.4), encoded by WP_005314049.1 or WP_005318803.1 or WP_085941635.1.
- D-Mannitol 1-phosphate + NAD+ <=> D-Fructose 6-phosphate + H+ + NADH in the cytosol. Mannitol-1-phosphate 5-dehydrogenase (EC 1.1.1.17), encoded by WP_085941517.1.
- D-Mannose 6-phosphate <=> D-Fructose 6-phosphate in the cytosol. Mannose-6-phosphate isomerase (EC 5.3.1.8), encoded by WP_005312743.1.
- NAD+ + D-Sorbitol 6-phosphate <=> D-Fructose 6-phosphate + H+ + NADH in the cytosol. Sorbitol-6-phosphate dehydrogenase (EC 1.1.1.140), encoded by WP_005318641.1.
- N-Acetyl-D-mannosamine 6-phosphate <=> N-Acetyl-D-glucosamine 6-phosphate in the cytosol. N-acetylmannosamine 6-phosphate epimerase (EC 5.1.3.9), no gene assigned.
- Adenosine + H2O => Adenine + D-Ribose in the cytosol. Adenosine hydrolase (EC 3.2.2.8), encoded by WP_005312684.1.
- ATP + D-Ribose => ADP + H+ + Alpha-D-Ribose 5-phosphate in the cytosol. Ribokinase (EC 2.7.1.15), encoded by WP_005315572.1 or WP_005317832.1 or WP_005319951.1.
- Alpha-D-Ribose 1-phosphate <=> Alpha-D-Ribose 5-phosphate in the cytosol. Phosphopentomutase (EC 5.4.2, 5.4.2.2, 5.4.2.7), encoded by WP_005320416.1.
- H2O + Alpha-D-Ribose 5-phosphate => Phosphate + D-Ribose in the cytosol. Ribose 5-phosphate phosphatase, encoded by WP_005316137.1.
- Methanol + NAD+ <=> Formaldehyde + H+ + NADH in the cytosol. Alcohol dehydrogenase (methanol) (EC 1.1.1.244), encoded by WP_005316653.1.
- D-Glyceraldehyde + H+ + NADH <=> Glycerol + NAD+ in the cytosol. Alcohol dehydrogenase (glycerol) (EC 1.1.1.72), encoded by WP_005313044.1 or WP_005320041.1 or (WP_005316066.1 and WP_085941396.1).
- Glycerol + NAD+ => Dihydroxyacetone + H+ + NADH in the cytosol. Glycerol dehydrogenase (EC 1.1.1.6), encoded by WP_005311062.1 or WP_005316671.1.
- Dihydroxyacetone + Phosphoenolpyruvate => Dihydroxyacetone phosphate + Pyruvate in the cytosol. Dihydroxyacetone phosphotransferase (EC 2.7.1.121), encoded by ONZ54_RS16205 [WP_005303128_1] and ptsI [WP_005312368_1] and WP_005316674.1 and WP_005316677.1 and dhaK [WP_005316680_1].
- Dihydroxyacetone phosphate + H2O => Dihydroxyacetone + Phosphate in the cytosol. Alkaline phosphatase (EC 3.1.3.2), encoded by WP_011898561.1.
- Glycerol 3-phosphate + NADP+ <=> Dihydroxyacetone phosphate + H+ + NADPH in the cytosol. Glycerol-3-phosphate dehydrogenase (NADP) (EC 1.1.1.94), encoded by gpsA [WP_005319805_1].
- D-Tagatose 1,6-biphosphate <=> Dihydroxyacetone phosphate + Glyceraldehyde 3-phosphate in the cytosol. Tagatose-bisphosphate aldolase (EC 4.1.2.40), no gene assigned.
- Methylisocitrate <=> Pyruvate + Succinate in the cytosol. Methylisocitrate lyase (EC 4.1.3.30), encoded by WP_005311520.1.
- ATP + Glycerol => ADP + Glycerol 3-phosphate + H+ in the cytosol. Glycerol kinase (EC 2.7.1.30), encoded by WP_005310059.1.
- Glycerol 3-phosphate + H2O => Glycerol + Phosphate in the cytosol. Glycerol-3-phosphatase (EC 3.1.3.21), encoded by WP_005316137.1 or ONZ54_RS05985 [WP_005317302_1].
- NAD+ + Butanol <=> Butanal + H+ + NADH in the cytosol. Alcohol dehydrogenase (butanol) (EC 1.1.1, 1.1.1.-), encoded by WP_005313044.1.
- N-Acetyl-D-mannosamine + ATP => N-Acetyl-D-mannosamine 6-phosphate + ADP + H+ in the cytosol. N-acetyl-D-mannosamine kinase (EC 2.7.1.60), no gene assigned.
- D Arabinose <=> D-Ribulose in the cytosol. L-fucose isomerase (EC 5.3.1.3), encoded by WP_005313798.1.
- L-Arabinose <=> L-Ribulose in the cytosol. L-arabinose isomerase (EC 5.3.1.4), encoded by WP_005310816.1.
- ATP + L-Ribulose => ADP + H+ + L-Ribulose 5-phosphate in the cytosol. L-ribulokinase (L-ribulose) (EC 2.7.1.16), encoded by WP_005310820.1.
- L-Ribulose 5-phosphate <=> D-Xylulose 5-phosphate in the cytosol. L-ribulose-phosphate 4-epimerase (EC 5.1.3.4), encoded by WP_005310818.1.
- L-Arginine + H2O => L-Citrulline + Ammonium in the cytosol. Arginine deiminase (EC 3.5.3.6), encoded by WP_005318426.1.
- H2O + 6pgg c => D-Glucose 6-phosphate + D-Glucose in the cytosol. 6-phospho-beta-glucosidase, encoded by WP_073531769.1.
- H2O + Cyclic diguanosine monophosphate => H+ + 5-Phosphoguanylyl(3->5)guanosine in the cytosol. 3,5-cyclic-nucleotide phosphodiesterase, encoded by WP_005309770.1 or WP_005309834.1 or WP_005311377.1 or WP_005312241.1 or WP_005317635.1 or WP_011898545.1 or WP_011898744.1.
- Cytidine + H2O => Cytosine + D-Ribose in the cytosol. Cytidine hydrolase (EC 3.2.2.8), encoded by WP_005312684.1 or WP_005312929.1.
- Diacetylchitobiose-6-phosphate + H2O => N-Acetyl-D-glucosamine + N-Acetyl-D-glucosamine 6-phosphate in the cytosol. Diacetylchitobiose-6-phosphate hydrolase, no gene assigned.
- ATP + Deoxyribose => 2-Deoxy-D-ribose 5-phosphate + ADP + H+ in the cytosol. Deoxyribokinase (EC 2.7.1.15), encoded by WP_005317832.1.
- 2-Deoxy-D-ribose 5-phosphate => Acetaldehyde + Glyceraldehyde 3-phosphate in the cytosol. Deoxyribose-phosphate aldolase (EC 4.1.2.4), encoded by WP_005320412.1.
- 2-Deoxy-D-ribose 1-phosphate <=> 2-Deoxy-D-ribose 5-phosphate in the cytosol. Phosphopentomutase 2 (deoxyribose) (EC 5.4.2.7), encoded by WP_005320416.1.
- Butanoyl-CoA + FAD + H2O + NAD+ => Acetoacetyl-CoA + FADH2 + H+ + NADH in the cytosol. Fatty acid oxidation (Butanoyl-CoA ), encoded by WP_005320561.1 and WP_011898906.1.
- H2O + Sucrose 6-phosphate => D-Fructose + D-Glucose 6-phosphate in the cytosol. Beta-fructofuranosidase (EC 3.2.1.26), no gene assigned.
- ATP + D-Fructose 1-phosphate => ADP + D-Fructose 1,6-bisphosphate + H+ in the cytosol. Fructose-1-phosphate kinase (EC 2.7.1.56), encoded by WP_005315488.1.
- Glycerol 2-phosphate + H2O => Glycerol + Phosphate in the cytosol. Glycerol-2-phosphate phosphatase (EC 3.1.3.19), encoded by WP_085941480.1.
- Glycerol 2-phosphate + H2O => Glycerol + Phosphate in the periplasm. Glycerol 2-phosphate phosphatase (periplasmic) (EC 3.1.3.19), encoded by WP_085941526.1.
- Beta D-Galactose => D-Galactose in the periplasm. Aldose-1-epimerase (EC 5.1.3.3), encoded by WP_005313654.1 or WP_005318405.1.
- H2O + Melibiose => D-Galactose + D-Glucose in the cytosol. A-galactosidase (melibiose) (EC 3.2.1.22), encoded by WP_005318307.1.
- ATP + D-Galactose <=> ADP + Alpha-D-Galactose 1-phosphate + H+ in the cytosol. Galactokinase (EC 2.7.1.6), encoded by WP_005318407.1 or WP_011898809.1.
- ATP + D-Gluconate => 6-Phospho-D-gluconate + ADP + H+ in the cytosol. Gluconokinase (EC 2.7.1.12), encoded by WP_005319830.1.
- H+ + Hydroxypyruvate + NADH => (R)-Glycerate + NAD+ in the cytosol. Hydroxypyruvate reductase (NADH) (EC 1.1.1.81), encoded by WP_005317286.1 or WP_005317681.1.
- H2O + Lactose => D-Galactose + D-Glucose in the cytosol. B-galactosidase (EC 3.2.1.23), encoded by WP_005310862.1.
- H2O + L-Lactaldehyde + NAD+ => 2 H+ + L-Lactate + NADH in the cytosol. Lactaldehyde dehydrogenase (EC 1.2.1.22), encoded by WP_011898614.1.
- D-Malate + NAD+ => CO2 + NADH + Pyruvate in the cytosol. Malate decarboxylating oxidoreductase (decarboxylating) (EC 1.1.1.83), no gene assigned.
- 2-Oxobutanoate + CoA => Formate + Propanoyl-CoA in the cytosol. 2-Oxobutanoate formate lyase (EC 2.3.1.54), encoded by grcA [WP_005316999_1] or (WP_005310145.1 and pflB [WP_005310911_1]) or (WP_005310145.1 and pflB [WP_005310911_1] and grcA [WP_005316999_1]).
- H2O + Oxaloacetate + Propanoyl-CoA => 2-Methylcitrate + CoA + H+ in the cytosol. 2-methylcitrate synthase (EC 2.3.3.5), encoded by WP_011898699.1.
- 2-Methylcitrate => Cis-2-Methylaconitate + H2O in the cytosol. 2-methylcitrate dehydratase (EC 4.2.1.79), encoded by ONZ54_RS11755 [WP_005311521_1].
- Cis-2-Methylaconitate + H2O <=> Methylisocitrate in the cytosol. 2-methylisocitrate dehydratase (EC 4.2.1.99), encoded by WP_005314139.1.
- Phosphate + Propanoyl-CoA => CoA + Propanoyl phosphate in the cytosol. Phosphate acetyltransferase (EC 2.3.1.8), encoded by WP_005311606.1.
- ADP + Propanoyl phosphate <=> ATP + Propionate (n-C3:0) in the cytosol. Propionate kinase (EC 2.7.2.15), no gene assigned.
- ATP + CoA + Propionate (n-C3:0) => ADP + Phosphate + Propanoyl-CoA in the cytosol. Acetate-CoA ligase (ADP-forming) (EC 6.2.1.13), encoded by WP_005317644.1.
- ATP + CoA + Phenylacetic acid => AMP + Phenylacetyl-CoA + Diphosphate in the cytosol. Phenylacetate-CoA ligase (EC 6.2.1.30), encoded by WP_005318277.1.
- ATP + D-Tagatose 6-phosphate => ADP + H+ + D-Tagatose 1,6-biphosphate in the cytosol. Phosphofructokinase (EC 2.7.1.56), encoded by WP_005311131.1 or WP_005315488.1.
- 2-Phosphoglycolate + H2O => Glycolate + Phosphate in the cytosol. Phosphoglycolate phosphatase (EC 3.1.3.18), encoded by WP_005311237.1 or WP_005311489.1 or WP_005315510.1 or WP_005317106.1.
- H2O + Alpha-D-Ribose 5-phosphate => Phosphate + D-Ribose in the periplasm. Ribose 5-phosphate phosphatase, encoded by WP_085941526.1.
- H2O + Sucrose => D-Fructose + D-Glucose in the cytosol. Sucrose hydrolyzing enzyme (EC 3.2.1.48), encoded by WP_005317067.1.
- H2O + Alpha,alpha'-Trehalose 6-phosphate => D-Glucose 6-phosphate + D-Glucose in the cytosol. Trehalose-6-phosphate hydrolase (EC 3.2.1.93), encoded by WP_005314032.1 or WP_005317067.1.
- H2O + UDP-N-acetyl-D-glucosamine => N-Acetyl-D-glucosamine 1-phosphate + 2 H+ + UMP in the periplasm. UDP-N-acetyl-D-glucosamine pyrophosphohydrolase (periplasm) (EC 3.6.1.45), no gene assigned.
- H2O + UDPgalactose => Alpha-D-Galactose 1-phosphate + 2 H+ + UMP in the periplasm. UDPgalactose pyrophosphohydrolase (EC 3.6.1.45), no gene assigned.
- H2O + UDPglucose => D-Glucose 1-phosphate + 2 H+ + UMP in the periplasm. UDPglucose pyrophosphohydrolase (EC 3.6.1.9), no gene assigned.
- H2O + UDP-D-glucuronate => D-Glucuronate 1-phosphate + 2 H+ + UMP in the periplasm. UDP-D-glucuronate pyrophosphohydrolase (periplasm), no gene assigned.
- H2O + Uridine => D-Ribose + Uracil in the cytosol. Uridine hydrolase (EC 3.2.2.3), encoded by WP_005312684.1 or WP_005312929.1.
- D-Xylose <=> D-Xylulose in the cytosol. Xylose isomerase (EC 5.3.1.5), no gene assigned.
- ATP + D-Xylulose => ADP + H+ + D-Xylulose 5-phosphate in the cytosol. Xylulokinase (EC 2.7.1.17), encoded by WP_005310820.1.
- ATP + L-Xylulose => ADP + H+ + L-Xylulose 5-phosphate in the cytosol. L-xylulokinase (EC 2.7.1.53), encoded by WP_005310820.1.
- L-Xylulose 5-phosphate => L-Ribulose 5-phosphate in the cytosol. L-xylulose 5-phosphate 3-epimerase (EC 5.1.3.22), encoded by WP_005310818.1.
- Gamma-glutamyl-gamma-butyraldehyde + H2O + NADP+ <=> Gamma-glutamyl-gamma aminobutyric acid + 2 H+ + NADPH in the cytosol. Gamma-glutamyl-gamma aminobutyric acid dehydrogenase (EC 1.2.1.-), no gene assigned.
- Gamma-glutamyl-gamma aminobutyric acid + H2O => 4-Aminobutanoate + L-Glutamate in the cytosol. Gamma-glutamyl-gamma-aminobutyric acid hydrolase (EC 3.5.1.94), encoded by WP_011899115.1.
- ATP + L-Glutamate + Putrescine => ADP + Gamma-glutamyl-putrescine + H+ + Phosphate in the cytosol. Gamma glutamyl putrescine synthase (EC 6.3.1.11), encoded by WP_005318324.1.
- Gamma-glutamyl-putrescine + H2O + O2 => Gamma-glutamyl-gamma-butyraldehyde + Hydrogen peroxide + Ammonium in the cytosol. Gamma glutamyl putrescine oxidase, encoded by WP_005312501.1.
- ATP + D-Mannose => ADP + H+ + D-Mannose 6-phosphate in the cytosol. Hexokinase (D-mannose:ATP) (EC 2.7.1.7), encoded by WP_005318803.1.
- H2O + D-Mannose 6-phosphate => D-Mannose + Phosphate in the cytosol. Mannose 6-phosphate phosphatase, encoded by WP_005316137.1.